Lipoprotein biosynthesis (signal peptide cleavage) in Flavobacterium beibuense

Class: Protein modification. Proteins placed by automatic annotation (unreviewed entries).

Other members. Genes: lspA (NU09_2864, A0A444W6K4)
